Organism: Sphingobacterium puteale. Proteins placed by automatic annotation (unreviewed entries).

Member: tRNA (guanine(46)-N(7))-methyltransferase (EC 2.1.1.33). Genes: trmB (D7322_02560, A0A420W4M5)
  guanosine(46) in tRNA + S-adenosyl-L-methionine = N(7)-methylguanosine(46) in tRNA + S-adenosyl-L-homocysteine [RHEA:42708]

Pathway: N(7)-methylguanine-tRNA biosynthesis (trna modification) in Sphingobacterium puteale.
